Phenylalanine metabolism - Marinomonas foliarum
KEGG pathway mfoi00360
Organism: Marinomonas foliarum (Prokaryotes > Bacteria > other Gammaproteobacteria > Marinomonas)
Projected from a reference pathway through KEGG orthologs, so not all of it need apply to this organism.
Class: Metabolism > Amino acid metabolism

Reactions
- Phenylpyruvate <=> L-Phenylalanine. L-Phenylalanine + 2-Oxoglutarate <=> Phenylpyruvate + L-Glutamate (R00694, EC 2.6.1.1, 2.6.1.9). Catalysed by aspartate aminotransferase: JSY38_09070, JSY38_13805; histidinol-phosphate aminotransferase: JSY38_05240.
- D-Phenylalanine => Phenylpyruvate. D-Phenylalanine + H2O + Quinone <=> Phenylpyruvate + Ammonia + Hydroquinone (R01374, EC 1.4.5.1). Catalysed by D-amino-acid dehydrogenase: JSY38_05905.
- 2-Phenylacetamide => Phenylacetic acid. 2-Phenylacetamide + H2O <=> Phenylacetic acid + Ammonia (R02540, EC 3.5.1.4). Catalysed by amidase: JSY38_10850.
- L-Phenylalanine => 2-Phenylacetamide. L-Phenylalanine + Oxygen <=> 2-Phenylacetamide + CO2 (R00698, EC 1.11.1.21). Catalysed by catalase-peroxidase: katG (JSY38_03190).
